KBase model GCF_000196235.1: Oxidative Phosphorylation
Organism: Arthrobacter sp. FB24
15 reactions and 29 genes.
The model file names no subsystems; reactions are grouped by the subsystem or pathway that their identifiers have in BiGG, VMH, KEGG or MetaCyc, so a group may be only a fragment of its pathway.

- NADPH + H+ + Ubiquinone-8 => NADP + Ubiquinol-8 in the cytosol. quinone reductase (EC 1.6.5.2, 1.6.99.6), encoded by ARTH_RS21740.
- 2 H+ [cytosol] + H2 [cytosol] + Ubiquinone-8 [cytosol] => 2 H+ [extracellular space] + Ubiquinol-8 [cytosol]. hydrogenase (ubiquinone-8: 2 protons) (EC 1.18.99.1), encoded by ARTH_RS08235 and ARTH_RS15380.
- FADH2 + Ubiquinone-8 => FAD + H+ + Ubiquinol-8 in the cytosol. succinate dehyrdogenase, encoded by (ARTH_RS23110 and ARTH_RS05720 and ARTH_RS05725) or ARTH_RS05735 or ARTH_RS05730.
- NADH + H+ + 2-Demethylmenaquinone 8 => NAD + 2-Demethylmenaquinol 8 in the cytosol. quinone reductase (EC 1.6.5.2, 1.6.5.3), encoded by ARTH_RS05840.
- NADH [cytosol] + 3.8 H+ [cytosol] + 2-Demethylmenaquinone 8 [cytosol] <=> NAD [cytosol] + 2.8 H+ [extracellular space] + 2-Demethylmenaquinol 8 [cytosol]. NADH dehydrogenase (demethylmenaquinone-8 & 2.8 protons) (EC 1.6.5.3), encoded by ARTH_RS21740.
- NADH [cytosol] + NADP [cytosol] + 2 H+ [extracellular space] <=> NAD [cytosol] + NADPH [cytosol] + 2 H+ [cytosol]. NAD(P) transhydrogenase (EC 1.6.1.1), encoded by ARTH_RS09215 and ARTH_RS20730 and ARTH_RS20735 and ARTH_RS09220.
- L-Lactate + Ubiquinone-8 => Pyruvate + Ubiquinol-8 in the cytosol. lactate oxidation (EC 1.1.2.3), encoded by ARTH_RS16945 and ARTH_RS20190.
- NADPH + H+ + 2-Demethylmenaquinone 8 => NADP + 2-Demethylmenaquinol 8 in the cytosol. quinone reductase (EC 1.6.5.2, 1.6.99.6), encoded by ARTH_RS21740.
- 2 H+ [cytosol] + Nitrate [cytosol] + Ubiquinol-8 [cytosol] => H2O [cytosol] + 2 H+ [extracellular space] + Nitrite [cytosol] + Ubiquinone-8 [cytosol]. Nitrate reductase (Ubiquinol-8) (EC 1.7.99.4), encoded by (ARTH_RS06430 and ARTH_RS20535 and ARTH_RS16610) or (ARTH_RS01620 and ARTH_RS01610 and ARTH_RS01605 and ARTH_RS01615).
- 2 H+ [cytosol] + Nitrate [cytosol] + Menaquinol 8 [cytosol] <=> H2O [cytosol] + 2 H+ [extracellular space] + Nitrite [cytosol] + Menaquinone 8 [cytosol]. Nitrate reductase (Menaquinol-8), encoded by (ARTH_RS16605 and ARTH_RS06390 and ARTH_RS06425 and ARTH_RS06340) or (ARTH_RS06430 and ARTH_RS20535 and ARTH_RS16610) or (ARTH_RS01620 and ARTH_RS01610 and ARTH_RS01605 and ARTH_RS01615).
- NADH + H+ + Menaquinone 8 => NAD + Menaquinol 8 in the cytosol. NADH dehydrogenase (menaquinone-8 & 0 protons) (EC 1.6.5.3), encoded by ARTH_RS05840.
- 0.5 O2 [cytosol] + 2 H+ [cytosol] + Menaquinol 8 [cytosol] => H2O [cytosol] + 2 H+ [extracellular space] + Menaquinone 8 [cytosol]. cytochrome oxidase bd (menaquinol-8: 2 protons), encoded by ARTH_RS11190 or ARTH_RS08235 or ARTH_RS11185 or ARTH_RS08240 or ARTH_RS05735.
- NADH [cytosol] + 3 H+ [cytosol] + Menaquinone 8 [cytosol] => NAD [cytosol] + 2 H+ [extracellular space] + Menaquinol 8 [cytosol]. NADH dehydrogenase (menaquinone-8 & 2 protons) (EC 1.6.5.3), encoded by ARTH_RS21740.
- NADPH + H+ + Menaquinone 8 => NADP + Menaquinol 8 in the cytosol. NADPH Quinone Reductase (Menaquinone-8) (EC 1.6.99.6), encoded by ARTH_RS21740.
- L-Lactate + Menaquinone 8 => Pyruvate + Menaquinol 8 in the cytosol. L-Lactate dehydrogenase (menaquinone) (EC 1.1.2.3), encoded by ARTH_RS16945 and ARTH_RS20190.